# Carbon fixation in photosynthetic organisms - Candidatus Methanomassiliicoccus intestinalis Issoire-Mx1
KEGG pathway mer00710
Organism: Candidatus Methanomassiliicoccus intestinalis Issoire-Mx1 (Prokaryotes > Archaea > Thermoplasmatota > Methanomassiliicoccus)
Projected from a reference pathway through KEGG orthologs, so not all of it need apply to this organism.
Class: Metabolism > Energy metabolism

[Reductive pentose phosphate cycle (Calvin cycle) (module M00165, partly present)]
1) CO2 + D-Ribulose 1,5-bisphosphate => 3-Phospho-D-glycerate. D-Ribulose 1,5-bisphosphate + CO2 + H2O <=> 2 3-Phospho-D-glycerate (R00024, EC 4.1.1.39). Catalysed by ribulose-bisphosphate carboxylase large chain: MMINT_17700.
2) 3-Phospho-D-glycerate => 3-Phospho-D-glyceroyl phosphate. ATP + 3-Phospho-D-glycerate <=> ADP + 3-Phospho-D-glyceroyl phosphate (R01512, EC 2.7.2.3). Catalysed by phosphoglycerate kinase: pgk (MMINT_02310).
3) 3-Phospho-D-glyceroyl phosphate => D-Glyceraldehyde 3-phosphate. D-Glyceraldehyde 3-phosphate + Orthophosphate + NAD+ <=> 3-Phospho-D-glyceroyl phosphate + NADH + H+ (R01061, EC 1.2.1.59). Catalysed by glyceraldehyde-3-phosphate dehydrogenase (NAD(P)+) (phosphorylating): MMINT_02260. Alternatively: D-Glyceraldehyde 3-phosphate + Orthophosphate + NADP+ <=> 3-Phospho-D-glyceroyl phosphate + NADPH + H+ (R01063, EC 1.2.1.59). Catalysed by glyceraldehyde-3-phosphate dehydrogenase (NAD(P)+) (phosphorylating): MMINT_02260.
4) D-Glyceraldehyde 3-phosphate <=> Glycerone phosphate (R01015, EC 5.3.1.1). Catalysed by triosephosphate isomerase (TIM): MMINT_11880.
5) D-Glyceraldehyde 3-phosphate + Glycerone phosphate => D-Fructose 1,6-bisphosphate. Reaction R01068. No gene is listed for this step.
6) D-Fructose 1,6-bisphosphate => D-Fructose 6-phosphate. Reaction R00762. No gene is listed for this step.
7) D-Fructose 6-phosphate + D-Glyceraldehyde 3-phosphate <=> D-Erythrose 4-phosphate + D-Xylulose 5-phosphate (R01067, EC 2.2.1.1). Catalysed by transketolase: MMINT_17770, MMINT_17780.
8) D-Erythrose 4-phosphate + Glycerone phosphate => Sedoheptulose 1,7-bisphosphate. Reaction R01829. No gene is listed for this step.
9) From the product of step 7: D-Erythrose 4-phosphate + D-Fructose 6-phosphate => Sedoheptulose 7-phosphate + D-Glyceraldehyde 3-phosphate. Sedoheptulose 7-phosphate + D-Glyceraldehyde 3-phosphate <=> D-Erythrose 4-phosphate + D-Fructose 6-phosphate (R08575, EC 2.2.1.2). Catalysed by transaldolase: MMINT_17760.
10) From the product of step 8: Sedoheptulose 1,7-bisphosphate => Sedoheptulose 7-phosphate. Reaction R01845. No gene is listed for this step.
11) Sedoheptulose 7-phosphate + D-Glyceraldehyde 3-phosphate <=> D-Ribose 5-phosphate + D-Xylulose 5-phosphate (R01641, EC 2.2.1.1). Catalysed by transketolase: MMINT_17770, MMINT_17780.
12) D-Ribose 5-phosphate <=> D-Ribulose 5-phosphate (R01056, EC 5.3.1.6). Catalysed by ribose 5-phosphate isomerase A: MMINT_05570.
13) From the product of step 11: D-Xylulose 5-phosphate => D-Ribulose 5-phosphate. D-Ribulose 5-phosphate <=> D-Xylulose 5-phosphate (R01529, EC 5.1.3.1). Catalysed by ribulose-phosphate 3-epimerase: MMINT_07420.
14) D-Ribulose 5-phosphate => D-Ribulose 1,5-bisphosphate. Reaction R01523. No gene is listed for this step.

[Further reactions]
* Phosphoenolpyruvate => Oxaloacetate. Orthophosphate + Oxaloacetate <=> H2O + Phosphoenolpyruvate + CO2 (R00345, EC 4.1.1.31). Catalysed by phosphoenolpyruvate carboxylase: MMINT_00470.
